Pentose phosphate pathway in Leptotrichia sp. oral taxon 212
Subsystem of KBase model GCF_001274535.1, a genome-scale metabolic model of Leptotrichia sp. oral taxon 212. It holds 10 reactions and 10 genes.
The model file names no subsystems; reactions are grouped by the subsystem or pathway that their identifiers have in BiGG, VMH, KEGG or MetaCyc, so a group may be only a fragment of its pathway.

- ATP + D-Ribose <-> ADP + H+ + ribose-5-phosphate in the cytosol. ATP:D-ribose 5-phosphotransferase (EC 2.7.1.15), encoded by AMK43_RS06455.
- ribose-5-phosphate <-> D-Ribulose5-phosphate in the cytosol. D-ribose-5-phosphate aldose-ketose-isomerase (EC 5.3.1.6), encoded by AMK43_RS06725.
- D-Ribulose5-phosphate <-> D-Xylulose5-phosphate in the cytosol. D-Ribulose-5-phosphate 3-epimerase (EC 5.1.3.1), encoded by AMK43_RS06765.
- Glyceraldehyde3-phosphate + Sedoheptulose7-phosphate <-> ribose-5-phosphate + D-Xylulose5-phosphate in the cytosol. Sedoheptulose-7-phosphate:D-glyceraldehyde-3-phosphate glycolaldehyde transferase (EC 2.2.1.1), encoded by AMK43_RS08315 or AMK43_RS08320.
- ATP + ribose-5-phosphate <-> AMP + H+ + PRPP in the cytosol. ATP:D-ribose-5-phosphate diphosphotransferase (EC 2.7.6.1), encoded by AMK43_RS10725 and AMK43_RS02170.
- Ribose 1-phosphate <-> ribose-5-phosphate in the cytosol. D-Ribose 1,5-phosphomutase (EC 5.4.2.2, 5.4.2.7), encoded by AMK43_RS07245.
- deoxyribose-1-phosphate <-> deoxyribose-5-phosphate in the cytosol. 2-Deoxy-D-ribose 1-phosphate 1,5-phosphomutase (EC 5.4.2.7), encoded by AMK43_RS07245.
- deoxyribose-5-phosphate <-> Acetaldehyde + Glyceraldehyde3-phosphate in the cytosol. 2-deoxy-D-ribose-5-phosphate acetaldehyde-lyase (D-glyceraldehyde-3-phosphate-forming) (EC 4.1.2.4), encoded by AMK43_RS07265.
- Glyceraldehyde3-phosphate + Sedoheptulose7-phosphate <-> D-fructose-6-phosphate + D-Erythrose4-phosphate in the cytosol. sedoheptulose-7-phosphate:D-glyceraldehyde-3-phosphate glyceronetransferase (EC 2.2.1.2), encoded by AMK43_RS01095.
- ADP + H+ + deoxyribose-5-phosphate <-> ATP + Thyminose in the cytosol. Deoxyribokinase (EC 2.7.1.15), encoded by AMK43_RS06455.

Genes: AMK43_RS06725, AMK43_RS06455, AMK43_RS06765, AMK43_RS01095, AMK43_RS07245, AMK43_RS07265, AMK43_RS10725, AMK43_RS02170, AMK43_RS08315, AMK43_RS08320